Gluconeogenesis in Streptococcus symci

Class: Carbohydrate biosynthesis. Proteins placed by automatic annotation (unreviewed entries).

Member: triose-phosphate isomerase (EC 5.3.1.1). Genes: tpiA (FJN11_02405, A0A501PEH2)
  D-glyceraldehyde 3-phosphate = dihydroxyacetone phosphate [RHEA:18585]
Member: L-serine ammonia-lyase (EC 4.3.1.17). Genes: sdaAB (FJN11_00545, A0A501PDL1)
  L-serine = pyruvate + NH4(+) [RHEA:19169]
